A KEGG organism pathway
Organism: Mycobacterium novum (Prokaryotes > Bacteria > Actinomycetota > Mycobacterium)
Derived from the reference map by orthology, which does not show that the pathway is active here.
Only part of this genome's gene assignments is listed here.

Reactions:
di-trans,poly-cis-Undecaprenyl diphosphate => di-trans,poly-cis-Undecaprenyl phosphate. di-trans,poly-cis-Undecaprenyl diphosphate + H2O <=> di-trans,poly-cis-Undecaprenyl phosphate + Orthophosphate (R05627, EC 3.6.1.27). Catalysed by undecaprenyl-diphosphatase: uppP (MNVM_01020).
UDP-N-acetyl-D-glucosamine + di-trans,poly-cis-Undecaprenyl phosphate => N-Acetyl-alpha-D-glucosaminyl-diphospho-ditrans,octacis-undecaprenol. UDP-N-acetyl-D-glucosamine + di-trans,poly-cis-Undecaprenyl phosphate <=> N-Acetyl-alpha-D-glucosaminyl-diphospho-ditrans,octacis-undecaprenol + UMP (R12859, EC 2.7.8.33). Catalysed by UDP-GlcNAc:undecaprenyl-phosphate/decaprenyl-phosphate GlcNAc-1-phosphate transferase: wecA (MNVM_05560).

The pathway described above: Teichoic acid biosynthesis - Mycobacterium novum
KEGG pathway mnm00552
Class: Metabolism > Glycan biosynthesis and metabolism
